Target: Efnb1
Organism: Rattus norvegicus (translated from human by orthology)
Evidence: text mining, prediction, high-throughput screens or automatic expansion of pathway diagrams; not curated as such by hand
Identifier: F7FBR1

Text-mined or predicted regulation:
- Egf acts on Efnb1 [REACH; PMID 23811940]
- Transcription factors without a cited paper, each regulates transcription of Efnb1: A0A8I5ZMQ8, A6KC47, Egr1, Esr1, Ets1, Fos, Foxa1, Hnf4a, Tfap2c [PAZAR, DoRothEA confidence D]; A6I0N3, Eomes, Prox1 [ReMap, DoRothEA confidence D]; Prdm14 [PAZAR, ReMap, DoRothEA confidence B]; Rad21 [ENCODE-proximal]